Organism: Tenacibaculum singaporense. Proteins placed by automatic annotation (unreviewed entries).

Sub-pathway: 1,4-dihydroxy-2-naphthoate from chorismate
Step 2 of 7: 2-succinyl-5-enolpyruvyl-6-hydroxy-3-cyclohexene-1-carboxylic-acid synthase (EC 2.2.1.9). Genes: menD (D6T69_13105, A0A3S8R9M5)
  isochorismate + 2-oxoglutarate + H(+) = 5-enolpyruvoyl-6-hydroxy-2-succinyl-cyclohex-3-ene-1-carboxylate + CO2 [RHEA:25593]
Step 6 of 7: 1,4-dihydroxy-2-naphthoyl-CoA synthase (EC 4.1.3.36). Genes: menB (D6T69_13090, A0A3Q8RSL3)
  2-succinylbenzoyl-CoA + H(+) = 1,4-dihydroxy-2-naphthoyl-CoA + H2O [RHEA:26562]

Pathway: 1,4-dihydroxy-2-naphthoate biosynthesis (quinol/quinone metabolism) in Tenacibaculum singaporense.
